Cholesterol metabolism in Bifidobacterium adolescentis ERR2230153
Subsystem of AGORA2 Bifidobacterium adolescentis ERR2230153, a genome-scale metabolic model of Bifidobacterium adolescentis ERR2230153, version 2.01. It holds 3 reactions and 1 gene.

1. Dimethylallyltranstransferase, EC 2.5.1.1
   Dimethylallyl diphosphate + Isopentenyl diphosphate → Geranyl diphosphate + Diphosphate  (cytosol)
   Genes: unknown gene and ERR2230153.contigs.RAST.CDS.920 and unknown genes

2. Geranyltranstransferase, EC 2.5.1.10
   Geranyl diphosphate + Isopentenyl diphosphate → Farnesyl diphosphate + Diphosphate  (cytosol)
   Genes: unknown genes and ERR2230153.contigs.RAST.CDS.920

3. Farnesyltranstransferase, EC 2.5.1.29
   Farnesyl diphosphate + Isopentenyl diphosphate → 2-trans,6-trans,10-trans-geranylgeranyl diphosphate(3-) + Diphosphate  (cytosol)
   Genes: ERR2230153.contigs.RAST.CDS.920